L-threonine degradation via propanoate pathway in Bilifractor porci

Class: Amino-acid degradation. Proteins placed by automatic annotation (unreviewed entries).

Sub-pathway: propanoate from L-threonine
Step 1 of 4: threonine ammonia-lyase (EC 4.3.1.19). Genes: FYJ60_01325 (A0A7X2TM83)
  L-threonine = 2-oxobutanoate + NH4(+) [RHEA:22108]
